A KEGG organism pathway
Organism: Thermotomaculum hydrothermale (Prokaryotes > Bacteria > Acidobacteriota > Thermotomaculum)
Projected from a reference pathway through KEGG orthologs, so not all of it need apply to this organism.

Genes
- wcaI (TTHT_1961): colanic acid biosynthesis glycosyl transferase WcaI [K03208]
- wecA (TTHT_1940): UDP-GlcNAc:undecaprenyl-phosphate GlcNAc-1-phosphate transferase [K02851; EC 2.7.8.33, 2.7.8.35]
- cysE (TTHT_1604): serine O-acetyltransferase [K00640; EC 2.3.1.30]

Name of this pathway: Exopolysaccharide biosynthesis - Thermotomaculum hydrothermale
KEGG pathway thyd00543
Class: Metabolism > Glycan biosynthesis and metabolism
